One subsystem of KBase model GCF_000219105.1, a genome-scale metabolic model of Corallococcus macrosporus: 3 reactions and 2 genes.
The model file names no subsystems; reactions are grouped by the subsystem or pathway that their identifiers have in BiGG, VMH, KEGG or MetaCyc, so a group may be only a fragment of its pathway.

1. 1D-myo-Inositol 1-phosphate phosphohydrolase, EC 3.1.3.25
   H2O + Inositol 1-phosphate → Phosphate + L-Inositol  (cytosol)
   Genes: LILAB_RS17035

2. myo-Inositol-1-phosphate synthase
   Inositol 1-phosphate ⇌ D-glucose-6-phosphate  (cytosol)
   Genes: LILAB_RS06315

3. 1D-myo-Inositol 4-phosphate phosphohydrolase, EC 3.1.3.25
   H2O + Inositol 4-phosphate → Phosphate + L-Inositol  (cytosol)
   Genes: LILAB_RS17035

Subsystem: Inositol phosphate metabolism